# Nucleotide excision repair - Candidatus Kaistella beijingensis
KEGG pathway kbe03420
Organism: Candidatus Kaistella beijingensis (Prokaryotes > Bacteria > Bacteroidota > Kaistella)
Derived from the reference map by orthology, which does not show that the pathway is active here.
Class: Genetic Information Processing > Replication and repair

Genes:
- mfd (J4771_07890): transcription-repair coupling factor [K03723; EC 5.6.2.4]
- uvrA (J4771_04070): excinuclease ABC subunit UvrA [K03701]
- uvrA (J4771_12390): excinuclease ABC subunit UvrA [K03701]
- uvrB (J4771_09610): excinuclease ABC subunit UvrB [K03702]
- uvrC (J4771_05545): excinuclease ABC subunit UvrC [K03703]
- J4771_12925: UvrD-helicase domain-containing protein [K03657; EC 5.6.2.4]
- polA (J4771_03855): DNA polymerase I [K02335; EC 2.7.7.7]
- ligA (J4771_02530): NAD-dependent DNA ligase LigA [K01972; EC 6.5.1.2]
